One subsystem of Gut microbiome atlas model msp_1438, a genome-scale metabolic model of unclassified Ruminococcaceae (metagenomic species pangenome msp_1438): 10 reactions.
The model file names no subsystems; reactions are grouped by the subsystem or pathway that their identifiers have in BiGG, VMH, KEGG or MetaCyc, so a group may be only a fragment of its pathway.

- UDP-glucose <=> UDP-galactose in the cytosol. UDPglucose 4-epimerase (EC 5.1.3.2), no gene assigned.
- UDP-galactose <=> UDP-D-galacto-1,4-furanose in the cytosol. UDP-D-galactopyranose furanomutase (EC 5.4.99.9), no gene assigned.
- H2O + Sucrose => D-Glucose + D-Fructose in the cytosol. alpha-D-Glucoside glucohydrolase (EC 3.2.1.20, 3.2.1.26, 3.2.1.48), no gene assigned.
- ATP + Galactose => ADP + D-Galactose 1-phosphate in the cytosol. ATP:D-galactose 1-phosphotransferase (EC 2.7.1.6), no gene assigned.
- ATP + D-Tagatose 6-phosphate => ADP + D-Tagatose 1,6-biphosphate in the cytosol. ATP:D-tagatose-6-phosphate 1-phosphotransferase (EC 2.7.1.11, 2.7.1.144, 2.7.1.145, 2.7.1.56), no gene assigned.
- ITP + D-Tagatose 6-phosphate <=> IDP + D-Tagatose 1,6-biphosphate in the cytosol. ITP:D-Tagatose 6-phosphate 1-phosphotransferase (EC 2.7.1.11), no gene assigned.
- CTP + D-Tagatose 6-phosphate => CDP + D-Tagatose 1,6-biphosphate in the cytosol. CTP:D-Tagatose 6-phosphate 1-phosphotransferase (EC 2.7.1.11), no gene assigned.
- UTP + D-Tagatose 6-phosphate => UDP + D-Tagatose 1,6-biphosphate in the cytosol. UTP:D-Tagatose 6-phosphate 1-phosphotransferase (EC 2.7.1.11), no gene assigned.
- ATP + 2-Dehydro-3-deoxy-D-galactonate => ADP + 2-Dehydro-3-deoxy-D-galactonate 6-phosphate in the cytosol. ATP:2-dehydro-3-deoxy-galactonokinase (EC 2.7.1.58), no gene assigned.
- H+ + Dulcose + Protein N-pros-phosphohistidine => Galactitol 1-phosphate + Protein histidine in the cytosol. Protein-N(pai)-phosphohistidine:sugar N(pai)-phosphotransferase (EC 2.7.1.69), no gene assigned.

Subsystem: Galactose metabolism